L-cysteine biosynthesis in Cellulomonas denverensis

Class: Amino-acid biosynthesis. Proteins placed by automatic annotation (unreviewed entries).

Sub-pathway: L-cysteine from L-homocysteine and L-serine
Step 1 of 2: cystathionine beta-synthase (EC 4.2.1.22). Genes: HGA03_00785 (A0A7X6KSL5)
  L-homocysteine + L-serine = L,L-cystathionine + H2O [RHEA:10112]
